One subsystem of EMBL GEMs Nocardiopsis xinjiangensis YIM 90004, a genome-scale metabolic model of Nocardiopsis xinjiangensis YIM 90004: 3 reactions and 8 genes.
The model file names no subsystems; reactions are grouped by the subsystem or pathway that their identifiers have in BiGG, VMH, KEGG or MetaCyc, so a group may be only a fragment of its pathway.

- Glycolate + O2 => Glyoxylate + Hydrogen peroxide in the cytosol. Glycolate oxidase (EC 1.1.3.15), encoded by WP_017607700.1 or WP_017608140.1 or (WP_017610858.1 and WP_017610859.1 and WP_026127141.1).
- Glyoxylate + H2O + NAD+ => 2 H+ + NADH + Oxalate in the cytosol. Glyoxylate oxidase, encoded by WP_017609082.1 or WP_017610249.1.
- Glycine + H2O + O2 => Glyoxylate + Hydrogen peroxide + Ammonium in the cytosol. Glycine oxidase (EC 1.4.3.19, 1.4.3.3), encoded by WP_017607731.1.

Genes: WP_017609082.1, WP_017610249.1, WP_017607700.1, WP_017608140.1, WP_017610858.1, WP_017610859.1, WP_026127141.1, WP_017607731.1

Subsystem: Glyoxylate and dicarboxylate metabolism